Photobacterium_phosphoreum_MAG_02_testmultiplegenomes (TheMEMOLab/SalmonMicrobialGenomeAtlas_SMGA): Pantothenate and CoA biosynthesis
Organism: Photobacterium phosphoreum
13 reactions and 9 genes.
The model file names no subsystems; reactions are grouped by the subsystem or pathway that their identifiers have in BiGG, VMH, KEGG or MetaCyc, so a group may be only a fragment of its pathway.

reaction | equation | compartment | EC | gene rule | PMID
Pantoate NADP plus 2 oxidoreductase | Nicotinamide adenine dinucleotide phosphate + pant_R ⇌ H+ + Nicotinamide adenine dinucleotide phosphate - reduced + 2-Dehydropantoate | cytosol | 1.1.1.169 | Photobacterium_phosphoreum_MAG_02__testmultiplegenomes.RAST.CDS.2068 | -
5 10 Methylenetetrahydrofolate 3 methyl 2 oxobutanoate hydroxymethyltransferase | H2O + 5,10-Methylenetetrahydrofolate + 3-Methyl-2-oxobutanoate ⇌ 5,6,7,8-Tetrahydrofolate + 2-Dehydropantoate | cytosol | 2.1.2.11 | Photobacterium_phosphoreum_MAG_02__testmultiplegenomes.RAST.CDS.2913 | -
ATP pantothenate 4 phosphotransferase | ATP + Pantetheine → H+ + ADP + Pantetheine 4'-phosphate | cytosol | 2.7.1.33, 2.7.1.34 | Photobacterium_phosphoreum_MAG_02__testmultiplegenomes.RAST.CDS.1428 | -
ATP pantetheine 4 phosphate adenylyltransferase | ATP + Pantetheine 4'-phosphate → Diphosphate + Dephospho-CoA | cytosol | 2.7.7.3 | Photobacterium_phosphoreum_MAG_02__testmultiplegenomes.RAST.CDS.749 | -
ATP dephospho CoA 3 phosphotransferase | ATP + Dephospho-CoA → H+ + ADP + Coenzyme A | cytosol | 2.7.1.24 | Photobacterium_phosphoreum_MAG_02__testmultiplegenomes.RAST.CDS.3873 | -
2 3 Dihydroxy 3 methylbutanoate NADP plus oxidoreductase isomerizing | H+ + Nicotinamide adenine dinucleotide phosphate - reduced + alac_S ⇌ Nicotinamide adenine dinucleotide phosphate + (R)-2,3-Dihydroxy-3-methylbutanoate | cytosol | 1.1.1.86 | Photobacterium_phosphoreum_MAG_02__testmultiplegenomes.RAST.CDS.4755 | -
2 3 Dihydroxy 3 methylbutanoate hydro lyase | (R)-2,3-Dihydroxy-3-methylbutanoate → H2O + 3-Methyl-2-oxobutanoate | cytosol | 4.2.1.9 | Photobacterium_phosphoreum_MAG_02__testmultiplegenomes.RAST.CDS.2547 | -
ATP pantothenate 4 phosphotransferase | ATP + N-[(R)-pantothenoyl]-L-cysteinate → H+ + ADP + N-((R)-4-Phosphopantothenoyl)-L-cysteine | cytosol | 2.7.1.33 | Photobacterium_phosphoreum_MAG_02__testmultiplegenomes.RAST.CDS.1428 | -
N R 4 Phosphopantothenoyl L cysteine carboxy lyase | H+ + N-((R)-4-Phosphopantothenoyl)-L-cysteine → CO2 + Pantetheine 4'-phosphate | cytosol | 4.1.1.36 | Photobacterium_phosphoreum_MAG_02__testmultiplegenomes.RAST.CDS.740 | -
CoA apo acyl carrier protein pantetheinephosphotransferase | Coenzyme A + Apoprotein ⇌ Adenosine 3',5'-bisphosphate + ACP | cytosol | 2.7.8.-, 2.7.8.7 | Photobacterium_phosphoreum_MAG_02__testmultiplegenomes.RAST.CDS.1216 | -
ATP pantothenate 4 phosphotransferase | ATP + pnto_R → H+ + ADP + D-4'-Phosphopantothenate | cytosol | 2.7.1.33 | Photobacterium_phosphoreum_MAG_02__testmultiplegenomes.RAST.CDS.1428 | -
4 Phosphopantothenate L cysteine ligase | CTP + L-Cysteine + D-4'-Phosphopantothenate → 2 H+ + Diphosphate + CMP + N-((R)-4-Phosphopantothenoyl)-L-cysteine | cytosol | 6.3.2.5 | Photobacterium_phosphoreum_MAG_02__testmultiplegenomes.RAST.CDS.740 | -
4 Phosphopantothenate L cysteine ligase | ATP + L-Cysteine + D-4'-Phosphopantothenate → 2 H+ + Diphosphate + AMP + N-((R)-4-Phosphopantothenoyl)-L-cysteine | cytosol | 6.3.2.5, 6.3.2.51 | Photobacterium_phosphoreum_MAG_02__testmultiplegenomes.RAST.CDS.740 | -